Pathway: beta-Alanine metabolism - Sulfurimonas autotrophica
KEGG pathway sua00410
Organism: Sulfurimonas autotrophica (Prokaryotes > Bacteria > Campylobacterota > Sulfurimonas)
The steps and any description are KEGG's general ones. This genome's genes are matched to them by orthology.
Class: Metabolism > Metabolism of other amino acids

[Reactions]
beta-Alanine => Pantothenate. ATP + (R)-Pantoate + beta-Alanine <=> AMP + Diphosphate + Pantothenate (R02473, EC 6.3.2.1). Catalysed by pantoate--beta-alanine ligase: Saut_0327.
L-Aspartate => beta-Alanine. L-Aspartate <=> beta-Alanine + CO2 (R00489, EC 4.1.1.11). Catalysed by aspartate 1-decarboxylase: Saut_0299.
